Adenosylcobalamin biosynthesis in Salinisphaera hydrothermalis C41B8

Class: Cofactor biosynthesis. Proteins placed by automatic annotation (unreviewed entries).

Sub-pathway: adenosylcobalamin from cob(II)yrinate a,c-diamide
Step 2 of 7: corrinoid adenosyltransferase (EC 2.5.1.17). Genes: C41B8_14805 (A0A084IIB3)
  2 cob(II)yrinate a,c diamide + reduced [electron-transfer flavoprotein] + 2 ATP = 2 adenosylcob(III)yrinate a,c-diamide + 2 triphosphate + oxidized [electron-transfer flavoprotein] + 3 H(+) [RHEA:11528]
  2 cob(II)alamin + reduced [electron-transfer flavoprotein] + 2 ATP = 2 adenosylcob(III)alamin + 2 triphosphate + oxidized [electron-transfer flavoprotein] + 3 H(+) [RHEA:28671]
Step 5 of 7: adenosylcobinamide-phosphate guanylyltransferase (EC 2.7.7.62); adenosylcobinamide kinase (EC 2.7.1.156). Genes: cobU (C41B8_14830, A0A084IIB8)
  adenosylcob(III)inamide phosphate + GTP + H(+) = adenosylcob(III)inamide-GDP + diphosphate [RHEA:22712]
  adenosylcob(III)inamide + ATP = adenosylcob(III)inamide phosphate + ADP + H(+) [RHEA:15769]
  adenosylcob(III)inamide + GTP = adenosylcob(III)inamide phosphate + GDP + H(+) [RHEA:15765]
Step 7 of 7: adenosylcobinamide-GDP ribazoletransferase (EC 2.7.8.26). Genes: cobS (C41B8_14845, A0A084IIC1)
  alpha-ribazole + adenosylcob(III)inamide-GDP = adenosylcob(III)alamin + GMP + H(+) [RHEA:16049]
  alpha-ribazole 5'-phosphate + adenosylcob(III)inamide-GDP = adenosylcob(III)alamin 5'-phosphate + GMP + H(+) [RHEA:23560]

Sub-pathway: precorrin-2 from uroporphyrinogen III
Step 1 of 1: uroporphyrinogen-III C-methyltransferase (EC 2.1.1.107); precorrin-2 dehydrogenase (EC 1.3.1.76); sirohydrochlorin ferrochelatase (EC 4.99.1.4). Genes: cysG (C41B8_01857, A0A084IQ51)
  uroporphyrinogen III + 2 S-adenosyl-L-methionine = precorrin-2 + 2 S-adenosyl-L-homocysteine + H(+) [RHEA:32459]
  precorrin-2 + NAD(+) = sirohydrochlorin + NADH + 2 H(+) [RHEA:15613]
  siroheme + 2 H(+) = sirohydrochlorin + Fe(2+) [RHEA:24360]

Not placed at a step:
Member: threonine-phosphate decarboxylase (EC 4.1.1.81). Genes: C41B8_14855 (A0A084IIC3)
  O-phospho-L-threonine + H(+) = (R)-1-aminopropan-2-yl phosphate + CO2 [RHEA:11492]
Other members. Genes: cobQ (C41B8_14815, A0A084IIB5), cobD (C41B8_14850, A0A084IIC2), C41B8_14410 (A0A084IIJ3)
